Protein translocation > nucleus > nucleocytoplasmic transport > nuclear pore complex (NPC) > outer ring > scaffold nucleoporin (ALADIN)
Helianthus annuus, MapMan bin assignment (PLAZA 5.0)

Identifier: 23.5.1.1.1.8
Parent bin: Protein translocation > nucleus > nucleocytoplasmic transport > nuclear pore complex (NPC) > outer ring

Genes assigned to this bin (1):
- HanXRQChr14g0457301
